L-rhamnose metabolism in Asticcacaulis biprosthecium C19

Class: Carbohydrate metabolism. Proteins placed by automatic annotation (unreviewed entries).

Member: L-rhamnose mutarotase (EC 5.1.3.32). Genes: rhaU (ABI_11130, F4QHD9)
  alpha-L-rhamnose = beta-L-rhamnose [RHEA:25584]
